# DNA damage response > nucleotide excision repair (NER) > multi-functional TFIIh complex > core module > subunit TFB1

Organism: Medicago truncatula
Source: MapMan bin assignment (PLAZA 5.0)

Genes assigned to this bin (2):
- Medtr1g090110
- Medtr6g071555

Identifier: 14.6.3.2.4
Parent bin: DNA damage response > nucleotide excision repair (NER) > multi-functional TFIIh complex > core module
